Pathway: Polyketide sugar unit biosynthesis - Kordia antarctica
KEGG pathway kan00523
Organism: Kordia antarctica (Prokaryotes > Bacteria > Bacteroidota > Kordia)
The steps and any description are KEGG's general ones. This genome's genes are matched to them by orthology.
Class: Metabolism > Metabolism of terpenoids and polyketides

[dTDP-L-Rha biosynthesis, Glc-1P => dTDP-L-Rha (module M00793, complete in this genome)]
(1) D-Glucose 1-phosphate => dTDP-glucose. dTTP + D-Glucose 1-phosphate <=> Diphosphate + dTDP-glucose (R02328, EC 2.7.7.24). Catalysed by glucose-1-phosphate thymidylyltransferase: gtaB (IMCC3317_27920), rmlA (IMCC3317_28590).
(2) dTDP-glucose => dTDP-4-oxo-6-deoxy-D-glucose. dTDP-glucose <=> dTDP-4-oxo-6-deoxy-D-glucose + H2O (R06513, EC 4.2.1.46). Catalysed by dTDP-glucose 4,6-dehydratase: arnA (IMCC3317_28240), rfbB (IMCC3317_28600).
(3) dTDP-4-oxo-6-deoxy-D-glucose <=> dTDP-4-dehydro-beta-L-rhamnose (R06514, EC 5.1.3.13). Catalysed by dTDP-4-dehydrorhamnose 3,5-epimerase: rfbC (IMCC3317_28580).
(4) dTDP-4-dehydro-beta-L-rhamnose => dTDP-L-rhamnose. dTDP-L-rhamnose + NADP+ <=> dTDP-4-dehydro-beta-L-rhamnose + NADPH + H+ (R02777, EC 1.1.1.133). Catalysed by dTDP-4-dehydrorhamnose reductase: rmlD (IMCC3317_28570).

[Modules complete in this genome]
dTDP-L-Rha biosynthesis, Glc-1P => dTDP-L-Rha (M00793)
